A KEGG organism pathway
Organism: Aminirod propionatiphilus (Prokaryotes > Bacteria > Synergistota > Aminirod)
Projected from a reference pathway through KEGG orthologs, so not all of it need apply to this organism.

Reactions:
- Malonyl-CoA + Acyl-carrier protein => Malonyl-[acyl-carrier protein]. Malonyl-CoA + Acyl-carrier protein <=> CoA + Malonyl-[acyl-carrier protein] (R01626, EC 2.3.1.39). Catalysed by [acyl-carrier-protein] S-malonyltransferase: fabD (KIH16_06105).
- Apo-[acyl-carrier protein] => Acyl-carrier protein. CoA + Apo-[acyl-carrier protein] <=> Adenosine 3',5'-bisphosphate + Acyl-carrier protein (R01625, EC 2.7.8.7). Catalysed by holo-[acyl-carrier protein] synthase: KIH16_06375.

Other genes on the map:
- acpP (KIH16_06115): (GenBank) acyl carrier protein [K02078]

This pathway is Mycolic acid biosynthesis - Aminirod propionatiphilus.
KEGG pathway aprp00074
Class: Metabolism > Lipid metabolism
